# Cationic antimicrobial peptide (CAMP) resistance - Prevotella nigrescens
KEGG pathway pni01503
Organism: Prevotella nigrescens (Prokaryotes > Bacteria > Bacteroidota > Prevotella)
Projected from a reference pathway through KEGG orthologs, so not all of it need apply to this organism.
Only part of this genome's gene assignments is listed here.
Class: Human Diseases > Drug resistance: antimicrobial

## Interactions and regulation (reference wiring, genes placed by orthology)
Key: -> activation, -| inhibition, => induced expression, =| repressed expression, --- binding, -+- dissociation, ..> indirect effect, -/- lost interaction, ... state change.
lpxA -> KDO2-lipid A

## Genes
lpxA (J5A59_07945): UDP-N-acetylglucosamine acyltransferase [K00677; EC 2.3.1.129]
J5A59_01580: TolC family protein [K12340]
